A KEGG organism pathway
Organism: Sneathia vaginalis (Prokaryotes > Bacteria > Fusobacteriota > Sneathia)
Derived from the reference map by orthology, which does not show that the pathway is active here.

Reactions
* L-Tyrosine <=> 3-(4-Hydroxyphenyl)pyruvate. L-Tyrosine + 2-Oxoglutarate <=> 3-(4-Hydroxyphenyl)pyruvate + L-Glutamate (R00734, EC 2.6.1.1). Catalysed by aspartate aminotransferase: VC03_01165.
* 3,4-Dihydroxyphenylethyleneglycol <=> 3,4-Dihydroxymandelaldehyde. 3,4-Dihydroxyphenylethyleneglycol + NAD+ <=> 3,4-Dihydroxymandelaldehyde + NADH + H+ (R04880, EC 1.1.1.1). Catalysed by acetaldehyde dehydrogenase / alcohol dehydrogenase: VC03_05595.

This pathway is Tyrosine metabolism - Sneathia vaginalis.
KEGG pathway sns00350
Class: Metabolism > Amino acid metabolism
